MapMan bin: RNA biosynthesis > transcriptional regulation > B3  transcription factor superfamily > transcription factor (REM)
Species: Lolium perenne
Database: MapMan bin assignment (PLAZA 5.0)
Identifier: 15.5.5.2
Parent bin: RNA biosynthesis > transcriptional regulation > B3  transcription factor superfamily

Genes assigned to this bin (18):
V3.Lp_chr4_0G24966, V3.Lp_chr3_0G16398, V3.Lp_chr6_0G1936, V3.Lp_chr7_0.1G2194, V3.Lp_chr4_0G11406, V3.Lp_chr1_0G14318, V3.Lp_chr1_0G13070, V3.Lp_chr4_0G18106, V3.Lp_chr3_0G6942, V3.Lp_chr1_0G13068, V3.Lp_chr1_0G13054, V3.Lp_chr4_0G4000, V3.Lp_chr1_0G15432, V3.Lp_chr4_0G9684, V3.Lp_chr4_0G17994, V3.Lp_chr5_0G8596, V3.Lp_chr1_0G13066, V3.Lp_chr7_0.1G1962
